# Vang0021ss00670 targets

Organism: Vigna angularis
Source: PlantRegMap
Method: promoter scan with the factor's binding motif, no further support

Genes with the motif in their promoter (228):
Vang0002ss01140, Vang0002ss01880, Vang0004ss00400, Vang0004ss00480, Vang0010ss01210, Vang0010ss01970, Vang0010ss03050, Vang0017s00940, Vang0021ss00740, Vang0021ss01210, Vang0021ss01760, Vang0021ss01910, Vang0022ss01310, Vang0022ss01410, Vang0022ss01980, Vang0022ss03750, Vang0029ss00050, Vang0032ss00020, Vang0032ss02100, Vang0039ss00550, Vang0039ss01260, Vang0041ss00140, Vang0041ss00620, Vang0041ss00700, Vang0045ss01740,
Vang0045ss01810, Vang0058ss00660, Vang0063ss00580, Vang0063ss01030, Vang0064ss00500, Vang0065ss00020, Vang0065ss00120, Vang0066ss00020, Vang0069ss01540, Vang0076s00220, Vang0076s00430, Vang0084s00100, Vang0087s00410, Vang0090s00080, Vang0103s00290, Vang0143s00150, Vang0155s00380, Vang0159s00120, Vang0159s00200, Vang0162s00170, Vang0164s00170, Vang0171s00260, Vang0179s00100, Vang0179s00240, Vang0198s00270,
Vang01g03510, Vang01g03940, Vang01g04660, Vang01g04730, Vang01g08250, Vang01g08370, Vang01g09680, Vang01g10130, Vang01g11480, Vang01g14260, Vang01g17810, Vang01g18840, Vang0206s00360, Vang0217s00080, Vang0221s00100, Vang0255s00100, Vang0262s00200, Vang0293s00050, Vang0293s00150, Vang02g01600, Vang02g04620, Vang02g04650, Vang02g04660, Vang02g07270, Vang02g10050,
Vang02g11520, Vang02g13290, Vang02g13400, Vang02g13590, Vang02g13620, Vang0332s00110, Vang0333s00160, Vang0335s00120, Vang0340s00160, Vang0380s00010, Vang0380s00060, Vang0387s00330, Vang03g00140, Vang03g00690, Vang03g03170, Vang03g03760, Vang03g04290, Vang03g04910, Vang03g06410, Vang03g12430, Vang03g13020, Vang03g15040, Vang03g15580, Vang03g15840, Vang03g17470,
Vang03g18060, Vang0441s00050, Vang0447s00110, Vang0450s00070, Vang0452s00130, Vang0461s00010, Vang0471s00120, Vang0477s00080, Vang0496s00100, Vang04g00420, Vang04g04580, Vang04g08670, Vang04g09420, Vang04g11280, Vang04g11420, Vang04g12120, Vang04g12380, Vang04g14860, Vang04g15140, Vang04g16120, Vang04g16300, Vang04g16920, Vang04g17100, Vang0502s00040, Vang0533s00060,
Vang0580s00060, Vang05g03170, Vang05g03380, Vang05g04210, Vang05g05050, Vang05g05940, Vang05g07080, Vang05g08090, Vang05g09590, Vang05g09790, Vang05g10450, Vang05g10790, Vang0607s00060, Vang0623s00090, Vang0642s00020, Vang0642s00030, Vang0659s00050, Vang0690s00010, Vang06g00210, Vang06g01250, Vang06g01600, Vang06g01760, Vang06g01870, Vang06g02000, Vang06g03940,
Vang06g04250, Vang06g04390, Vang06g04570, Vang06g05270, Vang06g06240, Vang06g07730, Vang06g09080, Vang06g10270, Vang06g12260, Vang06g13750, Vang06g13810, Vang06g14740, Vang06g15540, Vang06g16130, Vang06g17260, Vang06g17460, Vang06g17580, Vang06g17700, Vang06g19370, Vang06g19570, Vang06g21610, Vang06g22540, Vang06g23530, Vang0713s00060, Vang0732s00030,
Vang0736s00010, Vang0750s00020, Vang07g01140, Vang07g01820, Vang07g03270, Vang07g04840, Vang07g05620, Vang07g05870, Vang07g08140, Vang0818s00040, Vang0841s00020, Vang0876s00030, Vang08g00800, Vang08g01230, Vang08g02690, Vang08g03320, Vang08g03690, Vang08g04100, Vang08g04380, Vang09g00420, Vang09g02050, Vang09g04200, Vang09g04280, Vang09g06930, Vang09g08210,
Vang09g09010, Vang10g04830, Vang10g06010, Vang10g06110, Vang10g07120, Vang11g00650, Vang11g01220, Vang11g01980, Vang11g02170, Vang11g03270, Vang11g03510, Vang11g03650, Vang11g03900, Vang11g04990, Vang11g06880, Vang11g07000, Vang11g08020, Vang11g08040, Vang11g08310, Vang11g08680, Vang11g10100, Vang11g13360, Vang11g14330, Vang11g16330, Vang11g17240,
Vang11g18760, Vang11g19010, Vang2431s00010
